One subsystem of AGORA2 Helicobacter pullorum MIT 98 5489, a genome-scale metabolic model of Helicobacter pullorum MIT 98 5489, version 2.01: 30 reactions and 20 genes.
Reactions are grouped by the subsystem they have in other AGORA2 strains.

- D-Arabinose 5-phosphate + H2O + Phosphoenolpyruvate ⇌ 3-Deoxy-D-manno-octulosonate 8-phosphate + phosphate in the cytoplasm. 3-deoxy-D-manno-octulosonic-acid 8-phosphate synthease, reversible (EC 2.5.1.55), encoded by 537972.5.peg.1212. MetaNetX MNXR3176.
- H2O + 3-Deoxy-D-manno-octulosonate 8-phosphate → 3-Deoxy-D-manno-2-octulosonate + phosphate in the cytoplasm. 3-deoxy-manno-octulosonate-8-phosphatase (EC 3.1.3.45), encoded by 537972.5.peg.1142. MetaNetX MNXR3175.
- CTP + 3-Deoxy-D-manno-2-octulosonate → CMP-3-deoxy-D-manno-octulosonate + Diphosphate in the cytoplasm. 3-deoxy-manno-octulosonate cytidylyltransferase (EC 2.7.7.38), encoded by 537972.5.peg.33. MetaNetX MNXR69298.
- CMP-3-deoxy-D-manno-octulosonate + KDO-lipid IV(A) ⇌ CMP + H+ + KDO(2)-lipid IV(A) in the cytoplasm. 3-deoxy-D-manno-octulosonic acid transferase (EC 2.4.99.13), encoded by 537972.5.peg.1862. MetaNetX MNXR3620.
- Dodecanoyl-ACP (n-C12:0ACP) + KDO(2)-lipid IV(A) → acyl carrier protein + KDO(2)-lipid IV(A) with laurate in the cytoplasm. Endotoxin Synthesis (lauroyl transferase) (EC 2.3.1.-), encoded by 537972.5.peg.1820. MetaNetX MNXR37169.
- KDO(2)-lipid IV(A) with laurate + Myristoyl-ACP (n-C14:0ACP) → acyl carrier protein + KDO(2)-lipid (A) in the cytoplasm. Endotoxin Synthesis (myristoyl transferase) (EC 2.3.1.-), no gene assigned. MetaNetX MNXR26675.
- ADP-L-glycero-D-manno-heptose + KDO(2)-lipid (A) → ADP + H+ + heptosyl-kdo2-lipidA in the cytoplasm. heptosyltransferase I (LPS core synthesis) (EC 2.4.1.-), encoded by 537972.5.peg.1819. MetaNetX MNXR2941.
- ADP-L-glycero-D-manno-heptose + heptosyl-kdo2-lipidA → ADP + H+ + heptosyl-heptosyl-kdo2-lipidA in the cytoplasm. heptosyltransferase II (LPS core synthesis) (EC 2.4.1.-), encoded by 537972.5.peg.1319 or 537972.5.peg.900. MetaNetX MNXR2942.
- ATP + heptosyl-heptosyl-kdo2-lipidA → ADP + H+ + phospho-heptosyl-heptosyl-kdo2-lipidA in the cytoplasm. LPS heptose kinase I (LPS core synthesis) (EC 2.7.1.166), no gene assigned. MetaNetX MNXR69227.
- ADP-L-glycero-D-manno-heptose + phospho-heptosyl-heptosyl-kdo2-lipidA → ADP + H+ + heptosyl-phospho-heptosyl-heptosyl-kdo2-lipidA in the cytoplasm. heptosyltransferase III (LPS core synthesis) (EC 2.4.1.-), encoded by 537972.5.peg.1822. MetaNetX MNXR83108.
- ATP + heptosyl-phospho-heptosyl-heptosyl-kdo2-lipidA → ADP + H+ + phospho-heptosyl-phospho-heptosyl-heptosyl-kdo2-lipidA in the cytoplasm. LPS heptose kinase II (LPS core synthesis) (EC 2.7.1.167), encoded by 537972.5.peg.144 and 537972.5.peg.145. MetaNetX MNXR69228.
- CMP-3-deoxy-D-manno-octulosonate + phospho-heptosyl-phospho-heptosyl-heptosyl-kdo2-lipidA → CMP + H+ + kdo-phospho-heptosyl-phospho-heptosyl-heptosyl-kdo2-lipidA in the cytoplasm. 3-deoxy-D-manno-octulosonic acid transferase III (LPS core biosynthesis) (EC 2.4.99.12), no gene assigned. MetaNetX MNXR69478.
- dTDP-L-rhamnose + kdo-phospho-heptosyl-phospho-heptosyl-heptosyl-kdo2-lipidA → dTDP + H+ + inner core oligosaccharide lipid A (E coli) in the cytoplasm. rhamnosyltransferase I (LPS core biosynthesis) (EC 2.4.1.-), no gene assigned. MetaNetX MNXR94267.
- inner core oligosaccharide lipid A (E coli) + UDPglucose → glucosyl-inner core oligosaccharide lipid A + H+ + UDP in the cytoplasm. glucosyltransferase I (LPS core synthesis) (EC 2.4.1.-), no gene assigned. MetaNetX MNXR94192.
- glucosyl-inner core oligosaccharide lipid A + UDPglucose → galactosyl-glucosyl-inner core oligosaccharide lipid A + H+ + UDP in the cytoplasm. galactosyltransferase I (LPS core synthesis) (EC 2.4.1.-), no gene assigned. MetaNetX MNXR69104.
- galactosyl-glucosyl-inner core oligosaccharide lipid A + UDPglucose → glucosyl-galactosyl-glucosyl-inner core oligosaccharide lipid A + H+ + UDP in the cytoplasm. glucosyltransferase II (LPS core synthesis) (EC 2.4.1.-), no gene assigned. MetaNetX MNXR69158.
- glucosyl-galactosyl-glucosyl-inner core oligosaccharide lipid A + UDPglucose → glucosyl-glucosyl-galactosyl-glucosyl-inner core oligosaccharide lipid A + H+ + UDP in the cytoplasm. glucosyltransferase III (LPS core synthesis) (EC 2.4.1.-), no gene assigned. MetaNetX MNXR69159.
- ADP-L-glycero-D-manno-heptose + glucosyl-glucosyl-galactosyl-glucosyl-inner core oligosaccharide lipid A → ADP + core oligosaccharide lipid A + H+ in the cytoplasm. heptosyltransferase IV (LPS core synthesis) (EC 2.4.1.56), no gene assigned. MetaNetX MNXR83109.
- CMP-3-deoxy-D-manno-octulosonate + 2,3,23-Tetrakis(beta-hydroxymyristoyl)-D-glucosaminyl-1,6-beta-D-glucosamine 1,4-bisphosphate → CMP + H+ + KDO-lipid IV(A) in the cytoplasm. 3-deoxy-D-manno-octulosonic acid transferase (EC 2.4.99.12), encoded by 537972.5.peg.1862. MetaNetX MNXR3619.
- Sedoheptulose 7-phosphate ⇌ D-Glycero-D-manno-heptose 7-phosphate in the cytoplasm. sedoheptulose 7-phosphate isomerase (reversible) (EC 5.3.1.-), encoded by 537972.5.peg.545 or 537972.5.peg.777. MetaNetX MNXR19002.
- ATP + D-Glycero-D-manno-heptose 7-phosphate → ADP + D-Glycero-D-manno-heptose 1,7-bisphosphate + H+ in the cytoplasm. D-glycero-D-manno-heptose 7-phosphate kinase (EC 2.7.1.167, 2.7.7.70), encoded by 537972.5.peg.778. MetaNetX MNXR58824.
- D-Glycero-D-manno-heptose 1,7-bisphosphate + H2O → D-Glycero-D-manno-heptose 1-phosphate + phosphate in the cytoplasm. D-glycero-D-manno-heptose 1,7-bisphosphate phosphatase (EC 3.1.3.82, 3.1.3.83), encoded by 537972.5.peg.787. MetaNetX MNXR2786.
- ATP + D-Glycero-D-manno-heptose 1-phosphate + H+ → ADP-D-glycero-D-manno-heptose + Diphosphate in the cytoplasm. D-glycero-D-manno-hepose 1-phosphate adenyltransferase (EC 2.7.1.167, 2.7.7.70), encoded by 537972.5.peg.778. MetaNetX MNXR74523.
- ADP-D-glycero-D-manno-heptose → ADP-L-glycero-D-manno-heptose in the cytoplasm. ADP-D-glycero-D-manno-heptose epimerase (EC 5.1.3.20), encoded by 537972.5.peg.779. MetaNetX MNXR74422.
- dTDP-4-dehydro-6-deoxy-L-mannose(2-) + H+ + NADPH ⇌ dTDP-L-rhamnose + NADP+ in the cytoplasm. dTDP-4-dehydrorhamnose reductase, reversible (EC 1.1.1.133), no gene assigned. MetaNetX MNXR69950.
- H2O + UDP-3-O-(3-hydroxytetradecanoyl)-N-acetylglucosamine → Acetate + UDP-3-O-(3-hydroxytetradecanoyl)-D-glucosamine in the cytoplasm. UDP-3-O-acetylglucosamine deacetylase (EC 3.5.1.108), encoded by 537972.5.peg.874. MetaNetX MNXR56025.
- (R)-3-Hydroxytetradecanoyl-[acyl-carrier protein] + UDP-3-O-(3-hydroxytetradecanoyl)-D-glucosamine → acyl carrier protein + H+ + UDP-2,3-bis(3-hydroxytetradecanoyl)glucosamine in the cytoplasm. UDP-3-O-(3-hydroxymyristoyl)glucosamine acyltransferase (EC 2.3.1.191), encoded by 537972.5.peg.533. MetaNetX MNXR38093.
- 2,3-Bis(3-hydroxytetradecanoyl)-beta-D-glucosaminyl 1-phosphate + UDP-2,3-bis(3-hydroxytetradecanoyl)glucosamine → H+ + Lipid A Disaccharide + UDP in the cytoplasm. Lipid A disaccaride synthase (EC 2.4.1.182), encoded by 537972.5.peg.1875. MetaNetX MNXR55674.
- ATP + Lipid A Disaccharide → ADP + H+ + 2,3,23-Tetrakis(beta-hydroxymyristoyl)-D-glucosaminyl-1,6-beta-D-glucosamine 1,4-bisphosphate in the cytoplasm. Tetraacyldisaccharide 4kinase (EC 2.7.1.130), encoded by 537972.5.peg.310. MetaNetX MNXR5010.
- H2O + UDP-2,3-bis(3-hydroxytetradecanoyl)glucosamine → 2 H+ + 2,3-Bis(3-hydroxytetradecanoyl)-beta-D-glucosaminyl 1-phosphate + UMP in the cytoplasm. UDP-sugar hydrolase (EC 3.6.1.45), no gene assigned. MetaNetX MNXR5314.

Genes: 537972.5.peg.779, 537972.5.peg.1862, 537972.5.peg.1820, 537972.5.peg.778, 537972.5.peg.787, 537972.5.peg.144, 537972.5.peg.145, 537972.5.peg.1819, 537972.5.peg.1319, 537972.5.peg.900, 537972.5.peg.1822, 537972.5.peg.33, 537972.5.peg.1142, 537972.5.peg.1212, 537972.5.peg.1875, 537972.5.peg.545, 537972.5.peg.777, 537972.5.peg.310, 537972.5.peg.533, 537972.5.peg.874

Subsystem: Lipopolysaccharide biosynthesis